EPO receptor signaling
Bos taurus pathway, WikiPathways WP581
This pathway was inferred from Homo sapiens pathway WP581.gpml (WP581_r137892) with a 91.0% conversion rate.
Classified as: oxidative phosphorylation pathway; erythropoietin signaling pathway

The erythropoietin receptor is a 66 kDa peptide and is a member of the cytokine receptor family. The receptor is tyrosine phosphorylated upon binding by erythropoietin and associates with and activates the tyrosine kinase, JAK2, which activates different intracellular pathways including: Ras/MAP kinase, phosphatidylinositol 3-kinase and STAT transcription factors. The stimulated erythropoietin receptor appears to have a role in erythroid cell survival. Defects in the erythropoietin receptor may produce erythroleukemia and familial erythrocytosis. Source: Wikipedia

This pathway is based on ScienceSlides.

Proteins on this pathway have targeted assays available via the CPTAC Assay Portal

Steps of the pathway (the order is not curated; it follows the arrows of the diagram):
1. EPO leads to EPOR
2. PTPRU inhibits JAK2
3. JAK2 leads to P; P (2xSTAT1 complex)
4. P (GRB2:RAF1:SOS1:IRS2:JAK2:IRS1:RASA1 complex) leads to MAP2K1
5. P leads to P; P (STAT5B:STAT5A complex)
6. SOCS1:CISH complex inhibits JAK2
7. P leads to P; P (2xSTAT3 complex)

Gene products (26): EPOR, JAK2, SRC, PIK3CG, GRB2, EPO, SHC1, PDK1, STAT1, MAPK3, MAP2K1, MAP2K2, AKT1, MAPK1, SOCS1, STAT5B, CISH, STAT5A, STAT3, PTPRC, PTPRU, RAF1, SOS1, IRS2, IRS1, RASA1

References:
- Lacombe C et al. (1999) The molecular biology of erythropoietin. Nephrol Dial Transplant. PMID 10334664
- Zhu Y et al. (1994) The molecular physiology of erythropoietin and the erythropoietin receptor. Curr Opin Hematol. PMID 9371269